Bacteriochlorophyll biosynthesis in Cereibacter ovatus

Class: Porphyrin-containing compound metabolism. Proteins placed by automatic annotation (unreviewed entries).

Member: magnesium chelatase (EC 6.6.1.1). Genes: SAMN05878503_11159 (A0A285CWP3), SAMN05878503_11160 (A0A285CWP6)
  protoporphyrin IX + Mg(2+) + ATP + H2O = Mg-protoporphyrin IX + ADP + phosphate + 3 H(+) [RHEA:13961]
Other members. Genes: SAMN05878503_11147 (A0A285CWL7), SAMN05878503_11148 (A0A285CWM8)
